A KEGG organism pathway
Organism: Cervus canadensis (wapiti) (Eukaryotes > Animals > Mammals > Artiodactyla)
Derived from the reference map by orthology, which does not show that the pathway is active here.

Reaction sequence 1:
Step 1: L-Glutamate => gamma-L-Glutamyl-L-cysteine. ATP + L-Glutamate + L-Cysteine <=> ADP + Orthophosphate + gamma-L-Glutamyl-L-cysteine (R00894, EC 6.3.2.2). Catalysed by glutamate---cysteine ligase catalytic subunit: GCLC (122429669); glutamate---cysteine ligase regulatory subunit: GCLM (122436670).
Step 2: gamma-L-Glutamyl-L-cysteine => Glutathione. ATP + gamma-L-Glutamyl-L-cysteine + Glycine <=> ADP + Orthophosphate + Glutathione (R00497, EC 6.3.2.3). Catalysed by glutathione synthase: GSS (122448093).

Further reactions:
  gamma-L-Glutamyl-L-cysteine => L-Cysteine + 5-Oxoproline. gamma-L-Glutamyl-L-cysteine <=> 5-Oxoproline + L-Cysteine (R02743, EC 4.3.2.9). Catalysed by gamma-glutamylcyclotransferase: GGCT (122438426).
  5-Oxoproline => L-Glutamate. ATP + 5-Oxoproline + 2 H2O <=> ADP + Orthophosphate + L-Glutamate (R00251, EC 3.5.2.9). Catalysed by 5-oxoprolinase (ATP-hydrolysing): OPLAH (122451404).
  NADPH + Glutathione disulfide => NADP+ + Glutathione. 2 Glutathione + NADP+ <=> Glutathione disulfide + NADPH + H+ (R00115, EC 1.8.1.7). Catalysed by glutathione reductase (NADPH): GSR (122432315).
  Glutathione => Glutathione disulfide. Hydrogen peroxide + 2 Glutathione <=> Glutathione disulfide + 2 H2O (R00274, EC 1.11.1.9). Catalysed by glutathione peroxidase: GPX5 (122429430), GPX6 (122429432), GPX3 (122439687), GPX1 (122424961), GPX2 (122443759), GPX8 (122454459), GPX7 (122436970).
  Glutathione => Cys-Gly + L-Glutamate. Glutathione + H2O <=> Cys-Gly + L-Glutamate (R00494, EC 3.4.19.13). Catalysed by gamma-glutamyltranspeptidase / glutathione hydrolase: GGT7 (122448688), GGT6 (122447098); gamma-glutamyltranspeptidase / glutathione hydrolase / leukotriene-C4 hydrolase: 122419783, GGT5 (122419764).
  Cys-Gly => Glycine + L-Cysteine. Cys-Gly + H2O <=> L-Cysteine + Glycine (R00899, EC 3.4.11.1, 3.4.11.2). Catalysed by aminopeptidase N: ANPEP (122455289); cytosol aminopeptidase: LAP3 (122422221).
  Glutathione + L-Amino acid => (5-L-Glutamyl)-L-amino acid + Cys-Gly. Glutathione + L-Amino acid <=> Cys-Gly + (5-L-Glutamyl)-L-amino acid (R01262, EC 2.3.2.2). Catalysed by gamma-glutamyltranspeptidase / glutathione hydrolase: GGT7, GGT6; gamma-glutamyltranspeptidase / glutathione hydrolase / leukotriene-C4 hydrolase: 122419783, GGT5.
  (5-L-Glutamyl)-L-amino acid <=> 5-Oxoproline + L-Amino acid (R03749, EC 4.3.2.9). Catalysed by gamma-glutamylcyclotransferase: GGCT.
  Glutathione => Glutathione disulfide. Insulin + 2 Glutathione <=> Reduced insulin + Glutathione disulfide (R02824, EC 1.8.4.2). Catalysed by protein-disulfide reductase (glutathione): TXNDC12 (122436978).
  Glutathione => Glutathione disulfide. Lipid hydroperoxide + 2 Glutathione <=> Lipid + Glutathione disulfide + 2 H2O (R03167, EC 1.11.1.12). Catalysed by phospholipid-hydroperoxide glutathione peroxidase: GPX4 (122439865).
  RX + Glutathione => R-S-Glutathione. RX + Glutathione <=> Halide + R-S-Glutathione (R03522, EC 2.5.1.18). Catalysed by glutathione S-transferase: 122429584, 122429585, 122429518, 122429517, 122429516, 122438812, MGST1 (122423550), MGST2 (122452401), 122419924, 122419940, 122420542, MGST3 (122429843), GSTM3 (122436571), 122436577, 122436575, 122436574, 122436573, 122436576, GSTO2 (122446233), 122446364, 122446015; prostaglandin-H2 D-isomerase / glutathione transferase: HPGDS (122422306); glutathione S-transferase kappa 1: GSTK1 (122438766); glutathione S-transferase P: 122431348, 122431193; glutathione transferase: LANCL1 (122426291).
  R-S-Glutathione => R-S-Cysteinylglycine + L-Glutamate. R-S-Glutathione + H2O <=> R-S-Cysteinylglycine + L-Glutamate (R03916, EC 2.3.2.2). Catalysed by gamma-glutamyltranspeptidase / glutathione hydrolase: GGT7, GGT6; gamma-glutamyltranspeptidase / glutathione hydrolase / leukotriene-C4 hydrolase: 122419783, GGT5.
  R-S-Cysteinylglycine => S-Substituted L-cysteine + Glycine. R-S-Cysteinylglycine + H2O <=> S-Substituted L-cysteine + Glycine (R04951, EC 3.4.11.1, 3.4.11.2). Catalysed by aminopeptidase N: ANPEP; cytosol aminopeptidase: LAP3.
  S-Substituted L-cysteine + Acetyl-CoA => S-Substituted N-acetyl-L-cysteine. Acetyl-CoA + S-Substituted L-cysteine <=> CoA + S-Substituted N-acetyl-L-cysteine (R04950, EC 2.3.1.80). Catalysed by N-acetyltransferase 8: NAT8 (122441406).
  Glutathione => Glutathione disulfide. Protein dithiol + Glutathione disulfide <=> Protein disulfide + 2 Glutathione (R03915, EC 1.8.4.2). Catalysed by protein-disulfide reductase (glutathione): TXNDC12.
  Glutathione <=> Cys-Gly + 5-Oxoproline (R11861, EC 4.3.2.7). Catalysed by glutathione-specific gamma-glutamylcyclotransferase: CHAC2 (122441673), CHAC1 (122443412).
  Glutathione => Glutathione disulfide. 2 Glutathione + ROOH <=> Glutathione disulfide + H2O + ROH (R12578, EC 1.11.1.27). Catalysed by peroxiredoxin 6: 122422824, 122422825, PRDX6 (122451817).
  Spermidine => Spermine. S-Adenosylmethioninamine + Spermidine <=> 5'-Methylthioadenosine + Spermine (R02869, EC 2.5.1.22). Catalysed by spermine synthase: SMS (122435037).
  Tryparedoxin => Tryparedoxin disulfide. 2'-Deoxyribonucleoside diphosphate + Tryparedoxin disulfide + H2O <=> Ribonucleoside diphosphate + Tryparedoxin (R08363, EC 1.17.4.1). Catalysed by ribonucleoside-diphosphate reductase subunit M1: RRM1 (122449759); ribonucleoside-diphosphate reductase subunit M2: RRM2 (122442076), RRM2B (122451197).
  Trypanothione => Trypanothione disulfide. 2'-Deoxyribonucleoside diphosphate + Trypanothione disulfide + H2O <=> Ribonucleoside diphosphate + Trypanothione (R08364, EC 1.17.4.1). Catalysed by ribonucleoside-diphosphate reductase subunit M1: RRM1; ribonucleoside-diphosphate reductase subunit M2: RRM2, RRM2B.
  NADP+ => NADPH. Isocitrate + NADP+ <=> 2-Oxoglutarate + CO2 + NADPH + H+ (R00267, EC 1.1.1.42). Catalysed by isocitrate dehydrogenase: IDH1 (122426424), IDH2 (122419806).
  NADP+ => NADPH. 6-Phospho-D-gluconate + NADP+ <=> D-Ribulose 5-phosphate + CO2 + NADPH + H+ (R01528, EC 1.1.1.44). Catalysed by 6-phosphogluconate dehydrogenase: PGD (122451830).
  NADP+ => NADPH. beta-D-Glucose 6-phosphate + NADP+ <=> D-Glucono-1,5-lactone 6-phosphate + NADPH + H+ (R02736, EC 1.1.1.363, 1.1.1.49). Catalysed by glucose-6-phosphate 1-dehydrogenase: G6PD (122434539).
  L-Ornithine => Putrescine. L-Ornithine <=> Putrescine + CO2 (R00670, EC 4.1.1.17). Catalysed by ornithine decarboxylase: ODC1 (122442072), 122453347, 122426776.
  Putrescine => Spermidine. S-Adenosylmethioninamine + Putrescine <=> 5'-Methylthioadenosine + Spermidine (R01920, EC 2.5.1.16). Catalysed by spermidine synthase: SRM (122452385).
  Cadaverine => Aminopropylcadaverine. S-Adenosylmethioninamine + Cadaverine <=> 5'-Methylthioadenosine + Aminopropylcadaverine (R08359, EC 2.5.1.16). Catalysed by spermidine synthase: SRM.

The pathway described above: Glutathione metabolism - Cervus canadensis (wapiti)
KEGG pathway ccad00480
Class: Metabolism > Metabolism of other amino acids

Modules complete in this genome:
  Glutathione biosynthesis, glutamate => glutathione (M00118)
